Lipid IV(A) biosynthesis in Capnocytophaga cynodegmi

Class: Glycolipid biosynthesis. Proteins placed by automatic annotation (unreviewed entries).

Sub-pathway: lipid IV(A) from (3R)-3-hydroxytetradecanoyl-[acyl-carrier-protein] and UDP-N-acetyl-alpha-D-glucosamine
Step 2 of 6: UDP-3-O-acyl-N-acetylglucosamine deacetylase (EC 3.5.1.108); 3-hydroxyacyl-[acyl-carrier-protein] dehydratase (EC 4.2.1.59). Genes: fabZ (CCYN2B_120105, A0A0B7H2Q0)
  a UDP-3-O-[(3R)-3-hydroxyacyl]-N-acetyl-alpha-D-glucosamine + H2O = a UDP-3-O-[(3R)-3-hydroxyacyl]-alpha-D-glucosamine + acetate [RHEA:67816]
  a (3R)-hydroxyacyl-[ACP] = a (2E)-enoyl-[ACP] + H2O [RHEA:13097]
Step 6 of 6: tetraacyldisaccharide 4'-kinase (EC 2.7.1.130). Genes: lpxK (CCYN2B_350003, A0A0B7HDZ0)
  a lipid A disaccharide + ATP = a lipid IVA + ADP + H(+) [RHEA:67840]
